Path2Models BMID000000141282: N-Glycan biosynthesis
Organism: Neosartorya fischeri (strain ATCC 1020 / DSM 3700 / FGSC A1164 / NRRL 181)
23 reactions and 30 genes.
The model assigns no subsystems; reactions are grouped by the KEGG pathway of their KEGG reaction, so a group may be only a fragment of its pathway. Arrows are two-way because the pipeline did not curate directions.

1. Dolichyl-diphosphate phosphohydrolase (MNXR35549_i), EC 3.6.1.43
   H2O + Dolichyl diphosphate ⇌ 2 H(+) + Dolichyl phosphate + phosphate  (intracellular)
   Genes: NFIA_050760

2. GDPmannose:dolichyl-phosphate O-beta-D-mannosyltransferase (MNXR59218_i), EC 2.4.1.83
   H(+) + GDP-alpha-D-mannose + Dolichyl phosphate ⇌ Dolichyl phosphate D-mannose + GDP(2-)  (intracellular)
   Genes: NFIA_028800 or NFIA_021610 or NFIA_066870

3. MNXR36298_i, EC 2.4.1.260
   Dolichyl phosphate + MNXM9273 ⇌ Dolichyl phosphate D-mannose + MNXM9265  (intracellular)
   Genes: NFIA_103440

4. R06259_c (MNXR36297_i), EC 2.4.1.259
   Dolichyl phosphate + MNXM9265 ⇌ Dolichyl phosphate D-mannose + MNXM9262  (intracellular)
   Genes: NFIA_011600

5. R06258_c (MNXR36296_i), EC 2.4.1.258
   Dolichyl phosphate + MNXM9262 ⇌ Dolichyl phosphate D-mannose + (alpha-D-Mannosyl)4-beta-D-mannosyl-diacetylchitobiosyldiphosphodolichol  (intracellular)
   Genes: alg3

6. R06261_c (MNXR36299_i), EC 2.4.1.261
   Dolichyl phosphate D-mannose + MNXM9273 ⇌ (alpha-D-Mannosyl)8-beta-D-mannosyl-diacetylchitobiosyldiphosphodolichol + Dolichyl phosphate  (intracellular)
   Genes: NFIA_011600

7. R06262_c (MNXR36300_i), EC 2.4.1.267
   Dolichyl phosphate + MNXM9336 ⇌ (alpha-D-Mannosyl)8-beta-D-mannosyl-diacetylchitobiosyldiphosphodolichol + Dolichyl beta-D-glucosyl phosphate  (intracellular)
   Genes: NFIA_069450

8. UDPglucose:dolichyl-phosphate beta-D-glucosyltransferase (MNXR59215_i), EC 2.4.1.117
   UDP + Dolichyl beta-D-glucosyl phosphate ⇌ UDP-D-glucose(2-) + Dolichyl phosphate  (intracellular)
   Genes: NFIA_079090

9. UDP-N-acetyl-D-glucosamine:dolichyl-phosphate N-acetyl-D-glucosamine phosphotransferase (MNXR35552_i), EC 2.7.8.15
   UDP-N-acetyl-alpha-D-glucosamine(2-) + Dolichyl phosphate ⇌ UMP(2-) + N-Acetyl-D-glucosaminyldiphosphodolichol  (intracellular)
   Genes: NFIA_086520

10. UDP-N-acetyl-D-glucosamine:N-acetyl-D-glucosaminyl diphosphodolichol N-acetyl-D-glucosaminyltransferase (MNXR59657_i), EC 2.4.1.141
   H(+) + UDP + N,N'-Diacetylchitobiosyldiphosphodolichol ⇌ UDP-N-acetyl-alpha-D-glucosamine(2-) + N-Acetyl-D-glucosaminyldiphosphodolichol  (intracellular)
   Genes: NFIA_052590 or alg13

11. R06264_c (MNXR36302_i), EC 2.4.1.-, 2.4.1.256
   Dolichyl phosphate + MNXM9308 ⇌ Dolichyl beta-D-glucosyl phosphate + MNXM9258  (intracellular)
   Genes: alg10

12. R06263_c (MNXR36301_i), EC 2.4.1.265
   Dolichyl phosphate + MNXM9258 ⇌ Dolichyl beta-D-glucosyl phosphate + MNXM9336  (intracellular)
   Genes: NFIA_092090

13. Dolichyl-beta-D-glucosyl-phosphate dolichylphosphohydrolase (MNXR59216_i), EC 3.1.4.48
   H2O + Dolichyl beta-D-glucosyl phosphate ⇌ H(+) + D-glucopyranose + Dolichyl phosphate  (intracellular)
   Genes: NFIA_079090

14. MNXR16404_i, EC 3.2.1.84
   H2O + MNXM9298 ⇌ D-glucopyranose + MNXM9295  (intracellular)
   Genes: NFIA_038610

15. MNXR16405_i, EC 3.2.1.84
   H2O + MNXM9295 ⇌ D-glucopyranose + MNXM6479  (intracellular)
   Genes: NFIA_038610

16. R05982_c (MNXR16406_i), EC 3.2.1.113
   4 H2O + MNXM6479 ⇌ 4 D-mannopyranose + MNXM9328  (intracellular)
   Genes: NFIA_005830 or NFIA_010860 or NFIA_052440 or NFIA_058320 or NFIA_105980

17. MNXR16403_i, EC 3.2.1.106
   H2O + MNXM9288 ⇌ D-glucopyranose + MNXM9298  (intracellular)
   Genes: cwh41

18. glycosyl transferase family 1 protein (MNXR60021_i), EC 2.4.1.131
   GDP-alpha-D-mannose + MNXM9326 ⇌ GDP(2-) + (alpha-D-Mannosyl)4-beta-D-mannosyl-diacetylchitobiosyldiphosphodolichol  (intracellular)
   Genes: NFIA_017800

19. GDPmannose:glycolipid 1,3-alpha-D-mannosyltransferase (MNXR59757_i), EC 2.4.1.132
   GDP(2-) + alpha-D-Mannosyl-beta-D-mannosyl-diacetylchitobiosyldiphosphodolichol ⇌ beta-D-Mannosyldiacetylchitobiosyldiphosphodolichol + GDP-alpha-D-mannose  (intracellular)
   Genes: NFIA_073820

20. GDPmannose:chitobiosyldiphosphodolichol beta-D-mannosyltransferase (MNXR59659_i), EC 2.4.1.142
   GDP(2-) + beta-D-Mannosyldiacetylchitobiosyldiphosphodolichol ⇌ N,N'-Diacetylchitobiosyldiphosphodolichol + GDP-alpha-D-mannose  (intracellular)
   Genes: NFIA_060060

21. GDP-mannose:glycolipid 1,2-alpha-D-mannosyltransferase (MNXR60020_i), EC 2.4.1.131
   GDP-alpha-D-mannose + MNXM9296 ⇌ GDP(2-) + MNXM9326  (intracellular)
   Genes: NFIA_017800

22. GDP-D-mannose:D-Man-alpha-(1->3)-D-Man-beta-(1->4)-D-GlcNAc-beta-(1->4)-D-GlcNAc-diphosphodolichol alpha-6-mannosyltransferase (MNXR60052_i), EC 2.4.1.257
   GDP(2-) + MNXM9296 ⇌ alpha-D-Mannosyl-beta-D-mannosyl-diacetylchitobiosyldiphosphodolichol + GDP-alpha-D-mannose  (intracellular)
   Genes: NFIA_073820

23. R05976_c (MNXR36248_i), EC 2.4.99.18
   Dolichyl diphosphate + MNXM9288 ⇌ Protein asparagine + MNXM9308  (intracellular)
   Genes: NFIA_097170 or NFIA_020860 or NFIA_078330 or NFIA_082510 or NFIA_083070 or NFIA_107510